EMBL GEMs Bacillus horikoshii 20a: Coenzymes and prosthetic groups
Organism: Bacillus horikoshii 20a
4 reactions and 4 genes.
The model file names no subsystems; reactions are grouped by the subsystem or pathway that their identifiers have in BiGG, VMH, KEGG or MetaCyc, so a group may be only a fragment of its pathway.

- Dethiobiotin + 2 Sulfur => Biotin + H+ + Hydrogen sulfide in the cytosol. Biotin synthase (EC 2.8.1.6), encoded by bioB [WP_088016765_1].
- 2 S-Adenosyl-L-methionine + Uroporphyrinogen III => 2 S-Adenosyl-L-homocysteine + 2 H+ + Dihydrosirohydrochlorin in the cytosol. Uroporphyrinogen methyltransferase (EC 2.1.1.107), encoded by cobA [WP_088016913_1].
- Nicotinamide adenine dinucleotide + Dihydrosirohydrochlorin => H+ + Nicotinamide adenine dinucleotide - reduced + Sirohydrochlorin in the cytosol. Sirohydrochlorin dehydrogenase  NAD (EC 1.3.1.76), encoded by WP_088016915.1.
- Fe2+ + Sirohydrochlorin => 2 H+ + Siroheme in the cytosol. Sirohydrochlorin ferrochetalase (EC 4.99.1.4), encoded by B4U37_RS02490 [WP_088016914_1].

Genes: bioB, WP_088016915.1, B4U37_RS02490, cobA